L-cysteine biosynthesis in Syncephalastrum racemosum

Class: Amino-acid biosynthesis. Proteins placed by automatic annotation (unreviewed entries).

Sub-pathway: L-cysteine from L-homocysteine and L-serine
Step 1 of 2: cystathionine beta-synthase (EC 4.2.1.22). Genes: BCR43DRAFT_523784 (A0A1X2HFF9)
  L-homocysteine + L-serine = L,L-cystathionine + H2O [RHEA:10112]
